Erythritol degradation in Devosia crocina

Class: Carbohydrate metabolism. Proteins placed by automatic annotation (unreviewed entries).

Member: L-erythrulose-1-phosphate isomerase (EC 5.3.1.33). Genes: tpiA (SAMN05216456_1741, A0A1I7NDI0)
  L-erythrulose 1-phosphate = D-erythrulose 4-phosphate [RHEA:49588]
